Organism: Schrenkiella parvula
Source: MapMan bin assignment (PLAZA 5.0)

Genes assigned to this bin (1):
- Sp6g25750

MapMan bin: Cell cycle organisation > cytokinesis > preprophase microtubule organization > TON1-TRM-PP2A (TTP) preprophase band formation complex > PP2A-phosphatase regulatory component TON2/FASS
Identifier: 13.4.1.2.5
Parent bin: Cell cycle organisation > cytokinesis > preprophase microtubule organization > TON1-TRM-PP2A (TTP) preprophase band formation complex
